A KEGG organism pathway
Organism: Mycolicibacterium phlei (Prokaryotes > Bacteria > Actinomycetota > Mycolicibacterium)
Derived from the reference map by orthology, which does not show that the pathway is active here.
Only part of this genome's gene assignments is listed here.

## Genes
- rnc (MPHLCCUG_02090): ribonuclease III [K03685; EC 3.1.26.3]
- orn (MPHLCCUG_03676): oligoribonuclease [K13288; EC 3.1.-.-]

The pathway described above: Ribosome biogenesis in eukaryotes - Mycolicibacterium phlei
KEGG pathway mphl03008
Class: Genetic Information Processing > Translation

Ribosomes are the cellular factories responsible for making proteins. In eukaryotes, ribosome biogenesis involves the production and correct assembly of four rRNAs and about 80 ribosomal proteins. It requires hundreds of factors not present in the mature particle. In the absence of these proteins, ribosome biogenesis is stalled and cell growth is terminated even under optimal growth conditions. The primary pre-rRNA transcript is assembled into the 90S pre-ribosome, which contains both 40S and 60S assembly factors. Within this complex, the pre-rRNA is cleaved. pre-60S ribosomes are subjected to several sequential processing steps in the nucleoplasm involving numerous assembly intermediates before it is exported to the cytoplasm and matured into the 60S ribosomal subunit. The pre-40S ribosome is matured to the small ribosomal subunit in the cytoplasm by cleavage.
